Organism: Asparagus officinalis
Source: MapMan bin assignment (PLAZA 5.0)

Salvage phytyl-diphosphate (1):
evm.TU.AsparagusV1_Unassigned.54.V1.1

Isochorismate synthase (1):
evm.TU.AsparagusV1_08.566.V1.1

Multifunctional protein (1):
evm.TU.AsparagusV1_05.2251.V1.1

2-succinylbenzoate:CoA ligase (1):
evm.TU.AsparagusV1_06.1926.V1.1

1,4-dihydroxy-2-naphthoyl-CoA synthase (1):
evm.TU.AsparagusV1_05.1341.V1.1

1,4-dihydroxy-2-naphthoyl-CoA thioesterase (1):
evm.TU.AsparagusV1_03.1498.V1.1

1,4-dihydroxy-2-naphtoate-phytyltransferase (1):
evm.TU.AsparagusV1_03.1853.V1.1

2-phytyl-1,4-naphthoquinone methyltransferase (1):
evm.TU.AsparagusV1_01.2665.V1.1

MapMan bin: Coenzyme metabolism > phylloquinone biosynthesis
Identifier: 7.14
Parent bin: Coenzyme metabolism
Child terms with annotated genes: Coenzyme metabolism > phylloquinone biosynthesis > salvage phytyl-diphosphate biosynthesis (1); Coenzyme metabolism > phylloquinone biosynthesis > isochorismate synthase (ICS) (1); Coenzyme metabolism > phylloquinone biosynthesis > multifunctional phylloquinone biosynthesis protein (PHYLLO) (1); Coenzyme metabolism > phylloquinone biosynthesis > 2-succinylbenzoate:CoA ligase (MenE) (1); Coenzyme metabolism > phylloquinone biosynthesis > 1,4-dihydroxy-2-naphthoyl-CoA synthase (MenB/DHNS) (1); Coenzyme metabolism > phylloquinone biosynthesis > 1,4-dihydroxy-2-naphthoyl-CoA thioesterase (MenH/DHNAT) (1); Coenzyme metabolism > phylloquinone biosynthesis > 1,4-dihydroxy-2-naphtoate-phytyltransferase (MenA/ABC4) (1); Coenzyme metabolism > phylloquinone biosynthesis > 2-phytyl-1,4-naphthoquinone methyltransferase (MenG) (1)
